MapMan bin: signalling > in sugar and nutrient physiology;minor CHO metabolism > raffinose family;RNA > regulation of transcription > unclassified
Species: Chlamydomonas reinhardtii
Database: MapMan bin assignment (MapMan 3, JGI v5.5)
Parent bin: signalling > in sugar and nutrient physiology;minor CHO metabolism > raffinose family;RNA > regulation of transcription

Genes assigned to this bin (1):
- CHLRE_12g542569v5 (uncharacterized protein)
